One subsystem of Path2Models BMID000000140479, a genome-scale metabolic model of Pyrobaculum calidifontis (strain JCM 11548 / VA1): 40 reactions and 66 genes.
The model assigns no subsystems; reactions are grouped by the KEGG pathway of their KEGG reaction, so a group may be only a fragment of its pathway. Arrows are two-way because the pipeline did not curate directions.

1. D-fructose-1,6-bisphosphate D-glyceraldehyde-3-phosphate-lyase (glycerone-phosphate-forming), EC 4.1.2.13
   D-fructofuranose 1,6-bisphosphate(4-) <-> D-glyceraldehyde 3-phosphate + glycerone phosphate  (intracellular)
   Genes: fbp [Pcal_0111]

2. D-glyceraldehyde-3-phosphate aldose-ketose-isomerase, EC 5.3.1.1
   glycerone phosphate <-> D-glyceraldehyde 3-phosphate  (intracellular)
   Genes: tpiA [Pcal_0817] or MetaCyc_GIX2_836_MONOMER

3. D-glyceraldehyde-3-phosphate:NAD+ oxidoreductase (phosphorylating), EC 1.2.1.12, 1.2.1.13, 1.2.1.59
   H(+) + NADH(2-) + 3-phosphonato-D-glyceroyl phosphate(4-) <-> D-glyceraldehyde 3-phosphate + NAD(+) + phosphate  (intracellular)
   Genes: PCAL_RS03380 [Pcal_0632] or MetaCyc_GIX2_650_MONOMER

4. D-glyceraldehyde-3-phosphate:NADP+ oxidoreductase (phosphorylating), EC 1.2.1.13, 1.2.1.59
   H(+) + 3-phosphonato-D-glyceroyl phosphate(4-) + NADPH <-> NADP(+) + D-glyceraldehyde 3-phosphate + phosphate  (intracellular)
   Genes: PCAL_RS03380 [Pcal_0632]

5. D-glyceraldehyde-3-phosphate:ferredoxin oxidoreductase, EC 1.2.7.5, 1.2.7.6
   2 H(+) + 3-phospho-D-glycerate + 2 reduced ferredoxin <-> 2 oxidized ferredoxin + H2O + D-glyceraldehyde 3-phosphate  (intracellular)
   Genes: PCAL_RS03565 [Pcal_0664] or PCAL_RS00410 [Pcal_0077] or PCAL_RS01105 [Pcal_0204] or PCAL_RS05525 [Pcal_1040] or PCAL_RS10915 [Pcal_2057] or MetaCyc_GIX2_683_MONOMER

6. D-glyceraldehyde 3-phosphate:NADP+ oxidoreductase, EC 1.2.1.9
   H2O + NADP(+) + D-glyceraldehyde 3-phosphate <-> 2 H(+) + 3-phospho-D-glycerate + NADPH  (intracellular)
   Genes: PCAL_RS00410 [Pcal_0077] or PCAL_RS01105 [Pcal_0204] or PCAL_RS03565 [Pcal_0664] or PCAL_RS05525 [Pcal_1040] or PCAL_RS10915 [Pcal_2057]

7. 2-Phospho-D-glycerate 2,3-phosphomutase, EC 5.4.2.1, 5.4.2.4
   3-phospho-D-glycerate <-> 2-phospho-D-glycerate  (intracellular)
   Genes: PCAL_RS08820 [Pcal_1668] or MetaCyc_GIX2_1704_MONOMER

8. 2-phospho-D-glycerate hydro-lyase (phosphoenolpyruvate-forming), EC 4.2.1.11
   H2O + phosphoenolpyruvate <-> 2-phospho-D-glycerate  (intracellular)
   Genes: eno [Pcal_0022] or MetaCyc_GIX2_22_MONOMER

9. ATP:3-phospho-D-glycerate 1-phosphotransferase, EC 2.7.2.3
   3-phosphonato-D-glyceroyl phosphate(4-) + ADP <-> 3-phospho-D-glycerate + ATP  (intracellular)
   Genes: PCAL_RS03385 [Pcal_0633] or MetaCyc_GIX2_651_MONOMER

10. pyruvate:ferredoxin 2-oxidoreductase (CoA-acetylating), EC 1.2.7.-, 1.2.7.1
   H(+) + CO(2) + reduced ferredoxin + acetyl-CoA(4-) <-> CoA + oxidized ferredoxin + pyruvate  (intracellular)
   Genes: PCAL_RS03570 [Pcal_0665] or PCAL_RS03575 [Pcal_0666] or PCAL_RS03580 [Pcal_0667] or porB [Pcal_0668] or PCAL_RS09340 [Pcal_1767] or PCAL_RS09345 [Pcal_1768] or PCAL_RS09350 [Pcal_1769] or porB [Pcal_1770] or PCAL_RS10875 [Pcal_2050] or PCAL_RS10880 [Pcal_2051] or PCAL_RS10885 [Pcal_2052] or lpdA [Pcal_1402] or PCAL_RS07455 [Pcal_1403] or PCAL_RS07460 [Pcal_1404] or PCAL_RS07465 [Pcal_1405] or MetaCyc_GIX2_684_MONOMER or MetaCyc_GIX2_1806_MONOMER or MetaCyc_GIX2_1807_MONOMER or MetaCyc_GIX2_685_MONOMER or MetaCyc_GIX2_686_MONOMER or MetaCyc_GIX2_687_MONOMER or MetaCyc_GIX2_2100_MONOMER or MetaCyc_GIX2_2101_MONOMER or MetaCyc_GIX2_2102_MONOMER

11. pyruvate:thiamin diphosphate acetaldehydetransferase (decarboxylating), EC 1.2.4.1, 2.2.1.6, 4.1.1.1
   H(+) + H(+) + pyruvate + Thiamine diphosphate <-> CO(2) + 2-Hydroxyethyl-ThPP  (intracellular)
   Genes: PCAL_RS07460 [Pcal_1404] or PCAL_RS07465 [Pcal_1405] or PCAL_RS02445 [Pcal_0451] or ilvB [Pcal_1753] or PCAL_RS09270 [Pcal_1754] or lpdA [Pcal_1402] or PCAL_RS07455 [Pcal_1403] or PCAL_RS03570 [Pcal_0665] or PCAL_RS03575 [Pcal_0666] or PCAL_RS03580 [Pcal_0667] or porB [Pcal_0668] or PCAL_RS09340 [Pcal_1767] or PCAL_RS09345 [Pcal_1768] or PCAL_RS09350 [Pcal_1769] or porB [Pcal_1770] or PCAL_RS10875 [Pcal_2050] or PCAL_RS10880 [Pcal_2051] or PCAL_RS10885 [Pcal_2052] or MetaCyc_GIX2_1437_MONOMER

12. R03270, EC 1.2.4.1
   H(+) + [Dihydrolipoyllysine-residue acetyltransferase] S-acetyldihydrolipoyllysine + Thiamine diphosphate <-> 2-Hydroxyethyl-ThPP + Enzyme N6-(lipoyl)lysine  (intracellular)
   Genes: PCAL_RS07460 [Pcal_1404] or PCAL_RS07465 [Pcal_1405] or lpdA [Pcal_1402] or PCAL_RS07455 [Pcal_1403] or PCAL_RS03570 [Pcal_0665] or PCAL_RS03575 [Pcal_0666] or PCAL_RS03580 [Pcal_0667] or porB [Pcal_0668] or PCAL_RS09340 [Pcal_1767] or PCAL_RS09345 [Pcal_1768] or PCAL_RS09350 [Pcal_1769] or porB [Pcal_1770] or PCAL_RS10875 [Pcal_2050] or PCAL_RS10880 [Pcal_2051] or PCAL_RS10885 [Pcal_2052]

13. enzyme N6-(dihydrolipoyl)lysine:NAD+ oxidoreductase, EC 1.8.1.4
   H(+) + NADH(2-) + Enzyme N6-(lipoyl)lysine <-> dihydrolipoylprotein + NAD(+)  (intracellular)
   Genes: lpdA [Pcal_1402] or PCAL_RS00565 [Pcal_0107] or PCAL_RS00570 [Pcal_0108] or PCAL_RS03015 [Pcal_0560] or PCAL_RS03020 [Pcal_0561] or PCAL_RS07455 [Pcal_1403] or PCAL_RS07460 [Pcal_1404] or PCAL_RS07465 [Pcal_1405] or PCAL_RS03570 [Pcal_0665] or PCAL_RS03575 [Pcal_0666] or PCAL_RS03580 [Pcal_0667] or porB [Pcal_0668] or PCAL_RS09340 [Pcal_1767] or PCAL_RS09345 [Pcal_1768] or PCAL_RS09350 [Pcal_1769] or porB [Pcal_1770] or PCAL_RS10875 [Pcal_2050] or PCAL_RS10880 [Pcal_2051] or PCAL_RS10885 [Pcal_2052]

14. acetyl-CoA:enzyme N6-(dihydrolipoyl)lysine S-acetyltransferase, EC 2.3.1.12
   dihydrolipoylprotein + acetyl-CoA(4-) <-> CoA + [Dihydrolipoyllysine-residue acetyltransferase] S-acetyldihydrolipoyllysine  (intracellular)
   Genes: PCAL_RS07455 [Pcal_1403] or lpdA [Pcal_1402] or PCAL_RS07460 [Pcal_1404] or PCAL_RS07465 [Pcal_1405] or PCAL_RS03570 [Pcal_0665] or PCAL_RS03575 [Pcal_0666] or PCAL_RS03580 [Pcal_0667] or porB [Pcal_0668] or PCAL_RS09340 [Pcal_1767] or PCAL_RS09345 [Pcal_1768] or PCAL_RS09350 [Pcal_1769] or porB [Pcal_1770] or PCAL_RS10875 [Pcal_2050] or PCAL_RS10880 [Pcal_2051] or PCAL_RS10885 [Pcal_2052]

15. ethanol:NAD+ oxidoreductase, EC 1.1.1.1, 1.1.1.6, 1.1.1.71, 1.1.1.78
   H(+) + NADH(2-) + acetaldehyde <-> ethanol + NAD(+)  (intracellular)
   Genes: PCAL_RS06955 [Pcal_1311] or PCAL_RS08380 [Pcal_1581]

16. Ethanol:NADP+ oxidoreductase, EC 1.1.1.1, 1.1.1.184, 1.1.1.191, 1.1.1.2, 1.1.1.21, 1.1.1.215, 1.1.1.263, 1.1.1.265, 1.1.1.283, 1.1.1.71, 1.1.1.72, 1.1.1.79, 1.1.1.91
   H(+) + NADPH + acetaldehyde <-> ethanol + NADP(+)  (intracellular)
   Genes: PCAL_RS06955 [Pcal_1311] or PCAL_RS08380 [Pcal_1581]

17. ethanol:cytochrome c oxidoreductase, EC 1.1.2.8
   2 H(+) + 2 ferrocytochrome c + acetaldehyde <-> 2 ferricytochrome c + ethanol  (intracellular)
   Genes: PCAL_RS06955 [Pcal_1311] or PCAL_RS08380 [Pcal_1581]

18. ethanol:cytochrome c oxidoreductase, EC 1.1.2.7
   2 H(+) + 2 a reduced cytochrome cL + acetaldehyde <-> ethanol + 2 Cytochrome cL  (intracellular)
   Genes: PCAL_RS06955 [Pcal_1311] or PCAL_RS08380 [Pcal_1581]

19. Acetaldehyde:NAD+ oxidoreductase, EC 1.17.1.4, 1.2.1.18, 1.2.1.19, 1.2.1.21, 1.2.1.22, 1.2.1.24, 1.2.1.28, 1.2.1.3, 1.2.1.31, 1.2.1.32, 1.2.1.36, 1.2.1.39, 1.2.1.41, 1.2.1.46, 1.2.1.47, 1.2.1.48, 1.2.1.5, 1.2.1.69, 1.2.1.8, 1.5.1.12
   H2O + acetaldehyde + NAD(+) <-> 2 H(+) + NADH(2-) + acetate  (intracellular)
   Genes: MetaCyc_GIX2_1419_MONOMER

20. Acetate:CoA ligase (AMP-forming), EC 6.2.1.1
   diphosphate(3-) + AMP + acetyl-CoA(4-) <-> CoA + acetate + ATP  (intracellular)
   Genes: PCAL_RS00870 [Pcal_0166] or acs [Pcal_0380] or MetaCyc_GIX2_389_MONOMER

21. Acetate:CoA ligase (ADP-forming), EC 6.2.1.13
   CoA + acetate + ATP <-> acetyl-CoA(4-) + ADP + phosphate  (intracellular)
   Genes: PCAL_RS00870 [Pcal_0166] or acs [Pcal_0380] or MetaCyc_GIX2_1898_MONOMER

22. ATP:oxaloacetate carboxy-lyase (transphosphorylating;phosphoenolpyruvate-forming), EC 4.1.1.49
   CO(2) + ADP + phosphoenolpyruvate <-> ATP + oxaloacetate  (intracellular)
   Genes: ppcA [Pcal_1392]

23. GTP:oxaloacetate carboxy-lyase (adding GTP;phosphoenolpyruvate-forming), EC 4.1.1.32
   H(+) + oxaloacetate + GTP <-> CO(2) + GDP(2-) + phosphoenolpyruvate  (intracellular)
   Genes: ppcA [Pcal_1392]

24. ITP:oxaloacetate carboxy-lyase (adding ITP; phosphoenolpyruvate-forming), EC 4.1.1.32, 4.1.1.49
   H(+) + CO(2) + phosphoenolpyruvate + IDP <-> ITP(3-) + oxaloacetate  (intracellular)
   Genes: ppcA [Pcal_1392]

25. ATP:pyruvate 2-O-phosphotransferase, EC 2.7.1.40
   pyruvate + ATP <-> H(+) + ADP + phosphoenolpyruvate  (intracellular)
   Genes: PCAL_RS00145 [Pcal_0029] or PCAL_RS02825 [Pcal_0523] or ppsA [Pcal_0313] or MetaCyc_GIX2_29_MONOMER

26. D-Fructose-1,6-bisphosphate 1-phosphohydrolase, EC 3.1.3.11
   H2O + D-fructofuranose 1,6-bisphosphate(4-) <-> beta-D-fructofuranose 6-phosphate(2-) + phosphate  (intracellular)
   Genes: fbp [Pcal_0111] or MetaCyc_GIX2_113_MONOMER or MetaCyc_GIX2_1003_MONOMER

27. alpha-D-Glucose 6-phosphate ketol-isomerase, EC 5.3.1.9
   beta-D-fructofuranose 6-phosphate(2-) <-> alpha-D-glucose 6-phosphate(2-)  (intracellular)
   Genes: PCAL_RS03245 [Pcal_0606]

28. alpha-D-Glucose 6-phosphate ketol-isomerase, EC 5.1.3.15, 5.3.1.9
   alpha-D-glucose 6-phosphate(2-) <-> beta-D-glucose 6-phosphate(2-)  (intracellular)
   Genes: PCAL_RS03245 [Pcal_0606]

29. D-glucose-6-phosphate aldose-ketose-isomerase, EC 5.3.1.9
   beta-D-fructofuranose 6-phosphate(2-) <-> beta-D-glucose 6-phosphate(2-)  (intracellular)
   Genes: PCAL_RS03245 [Pcal_0606]

30. ATP:beta-D-glucose 6-phosphotransferase, EC 2.7.1.1, 2.7.1.2
   H(+) + beta-D-glucose 6-phosphate(2-) + ADP <-> beta-D-glucose + ATP  (intracellular)
   Genes: PCAL_RS05490 [Pcal_1032] or MetaCyc_GIX2_1058_MONOMER

31. Polyphosphate:D-glucose 6-phosphotransferase, EC 2.7.1.63
   beta-D-glucose + an oligophosphate <-> an oligophosphate + beta-D-glucose 6-phosphate(2-)  (intracellular)
   Genes: PCAL_RS05490 [Pcal_1032]

32. Polyphosphate:D-glucose 6-phosphotransferase, EC 2.7.1.63
   an oligophosphate + alpha-D-glucose <-> an oligophosphate + alpha-D-glucose 6-phosphate(2-)  (intracellular)
   Genes: PCAL_RS05490 [Pcal_1032]

33. ATP:alpha-D-glucose 6-phosphotransferase, EC 2.7.1.1, 2.7.1.2
   H(+) + alpha-D-glucose 6-phosphate(2-) + ADP <-> ATP + alpha-D-glucose  (intracellular)
   Genes: PCAL_RS05490 [Pcal_1032]

34. alpha-D-Glucose 6-phosphate phosphohydrolase, EC 3.1.3.9
   H2O + alpha-D-glucose 6-phosphate(2-) <-> phosphate + alpha-D-glucose  (intracellular)
   Genes: PCAL_RS05490 [Pcal_1032]

35. ADP:D-glucose 6-phosphotransferase, EC 2.7.1.147
   H(+) + AMP + alpha-D-glucose 6-phosphate(2-) <-> ADP + alpha-D-glucose  (intracellular)
   Genes: PCAL_RS05490 [Pcal_1032]

36. D-glucose 1-epimerase, EC 5.1.3.3
   beta-D-glucose <-> alpha-D-glucose  (intracellular)

37. alpha-D-Glucose 1-phosphate 1,6-phosphomutase, EC 5.4.2.10, 5.4.2.2, 5.4.2.5, 5.4.2.6, 5.4.2.8
   alpha-D-glucose 6-phosphate(2-) <-> alpha-D-glucose 1-phosphate(2-)  (intracellular)
   Genes: MetaCyc_GIX2_2208_MONOMER

38. ADP:D-glucose 6-phosphotransferase, EC 2.7.1.147
   H(+) + AMP + beta-D-glucose 6-phosphate(2-) <-> beta-D-glucose + ADP  (intracellular)
   Genes: PCAL_RS05490 [Pcal_1032]

39. ATP:D-fructose-6-phosphate 1-phosphotransferase, EC 2.7.1.11
   H(+) + D-fructofuranose 1,6-bisphosphate(4-) + ADP <-> ATP + beta-D-fructofuranose 6-phosphate(2-)  (intracellular)
   Genes: fbp [Pcal_0111]

40. ADP:D-fructose-6-phosphate 1-phosphotransferase, EC 2.7.1.146
   H(+) + AMP + D-fructofuranose 1,6-bisphosphate(4-) <-> ADP + beta-D-fructofuranose 6-phosphate(2-)  (intracellular)
   Genes: fbp [Pcal_0111]

Genes: fbp, PCAL_RS06955, PCAL_RS08380, PCAL_RS07460, PCAL_RS07465, PCAL_RS02445, ilvB, PCAL_RS09270, lpdA, PCAL_RS07455, PCAL_RS03570, PCAL_RS03575, PCAL_RS03580, porB, PCAL_RS09340, PCAL_RS09345, PCAL_RS09350, PCAL_RS10875, PCAL_RS10880, PCAL_RS10885, MetaCyc_GIX2_1437_MONOMER, PCAL_RS00145, PCAL_RS02825, ppsA, MetaCyc_GIX2_29_MONOMER, eno, MetaCyc_GIX2_22_MONOMER, PCAL_RS08820, MetaCyc_GIX2_1704_MONOMER, tpiA, MetaCyc_GIX2_836_MONOMER, MetaCyc_GIX2_113_MONOMER, MetaCyc_GIX2_1003_MONOMER, PCAL_RS03245, PCAL_RS05490, MetaCyc_GIX2_1058_MONOMER, PCAL_RS00565, PCAL_RS00570, PCAL_RS03015, PCAL_RS03020, PCAL_RS03385, MetaCyc_GIX2_651_MONOMER, PCAL_RS03380, MetaCyc_GIX2_650_MONOMER, PCAL_RS03565, PCAL_RS00410, PCAL_RS01105, PCAL_RS05525, PCAL_RS10915, MetaCyc_GIX2_683_MONOMER, MetaCyc_GIX2_684_MONOMER, MetaCyc_GIX2_1806_MONOMER, MetaCyc_GIX2_1807_MONOMER, MetaCyc_GIX2_685_MONOMER, MetaCyc_GIX2_686_MONOMER, MetaCyc_GIX2_687_MONOMER, MetaCyc_GIX2_2100_MONOMER, MetaCyc_GIX2_2101_MONOMER, MetaCyc_GIX2_2102_MONOMER, PCAL_RS00870, acs, MetaCyc_GIX2_389_MONOMER, ppcA, MetaCyc_GIX2_1898_MONOMER, MetaCyc_GIX2_1419_MONOMER, MetaCyc_GIX2_2208_MONOMER

Subsystem: Glycolysis / Gluconeogenesis